Organism: Streptomyces jumonjinensis. Proteins placed by automatic annotation (unreviewed entries).

Sub-pathway: S-adenosyl-L-methionine from L-methionine
Step 1 of 1: methionine adenosyltransferase (EC 2.5.1.6). Genes: metK (FF041_08455, A0A646KDA7), metK (FF041_32560, A0A646KRR0)
  L-methionine + ATP + H2O = S-adenosyl-L-methionine + phosphate + diphosphate [RHEA:21080]

Pathway: S-adenosyl-L-methionine biosynthesis (amino-acid biosynthesis) in Streptomyces jumonjinensis.
